A KEGG organism pathway
Organism: Moraxella veridica (Prokaryotes > Bacteria > other Gammaproteobacteria > Moraxella)
The steps and any description are KEGG's general ones. This genome's genes are matched to them by orthology.
Only part of this genome's gene assignments is listed here.

Reactions:
  Glycerone phosphate => D-Glyceraldehyde 3-phosphate. D-Glyceraldehyde 3-phosphate <=> Glycerone phosphate (R01015, EC 5.3.1.1). Catalysed by triosephosphate isomerase (TIM): tpiA (ACE1C5_09250).

The pathway described above: Inositol phosphate metabolism - Moraxella veridica
KEGG pathway mvf00562
Class: Metabolism > Carbohydrate metabolism
